Viral carcinogenesis - Macaca fascicularis (crab-eating macaque)
KEGG pathway mcf05203
Organism: Macaca fascicularis (crab-eating macaque) (Eukaryotes > Animals > Mammals > Primates)
Genes are placed on KEGG's reference pathway by orthology. The organism may not use every step.
Class: Human Diseases > Cancer: overview

There is a strong association between viruses and the development of human malignancies. We now know that at least six human viruses, Epstein-Barr virus (EBV), hepatitis B virus (HBV), hepatitis C virus (HCV), human papilloma virus (HPV), human T-cell lymphotropic virus (HTLV-1) and Kaposi's associated sarcoma virus (KSHV) contribute to 10-15% of the cancers worldwide. Via expression of many potent oncoproteins, these tumor viruses promote an aberrant cell-proliferation via modulating cellular cell-signaling pathways and escape from cellular defense system such as blocking apoptosis. Human tumor virus oncoproteins can also disrupt pathways that are necessary for the maintenance of the integrity of host cellular genome. Viruses that encode such activities can contribute to initiation as well as progression of human cancers.

## Interactions and regulation (reference wiring, genes placed by orthology)
* MDM2 inhibits TP53.
* EP300/CREBBP inhibits TP53.
* PSMC1/107129296 [PSMC1] inhibits RB1.

## Genes
* PKM (101865678): pyruvate kinase PKM isoform X3 [K00873; EC 2.7.1.40]
* 102144419: LOW QUALITY PROTEIN: pyruvate kinase PKM [K00873; EC 2.7.1.40]
* PIK3CA (102122725): phosphatidylinositol 4,5-bisphosphate 3-kinase catalytic subunit alpha isoform isoform X1 [K00922; EC 2.7.1.153]
* PIK3CB (102142026): phosphatidylinositol 4,5-bisphosphate 3-kinase catalytic subunit beta isoform [K00922; EC 2.7.1.153]
* PIK3CD (102143464): phosphatidylinositol 4,5-bisphosphate 3-kinase catalytic subunit delta isoform isoform X1 [K00922; EC 2.7.1.153]
* CDK1 (101926839): cyclin-dependent kinase 1 [K02087; EC 2.7.11.22, 2.7.11.23]
* 102142638: LOW QUALITY PROTEIN: cyclin-dependent kinase 1 [K02087; EC 2.7.11.22, 2.7.11.23]
* CDK4 (101925733): cyclin-dependent kinase 4 [K02089; EC 2.7.11.22]
* CDK6 (102140874): cyclin-dependent kinase 6 [K02091; EC 2.7.11.22]
* ATP6V0D2 (102130688): V-type proton ATPase subunit d 2 [K02146]
* ATP6V0D1 (102143246): V-type proton ATPase subunit d 1 isoform X1 [K02146]
* BAD (102121921): bcl2-associated agonist of cell death [K02158]
* BAX (102132255): apoptosis regulator BAX isoform X7 [K02159]
* CASP3 (102144182): caspase-3 isoform X1 [K02187; EC 3.4.22.56]
* CDK2 (102139233): cyclin-dependent kinase 2 isoform X1 [K02206; EC 2.7.11.22]
* CHEK1 (101926004): serine/threonine-protein kinase Chk1 isoform X3 [K02216; EC 2.7.11.1]
* POLB (102115303): DNA polymerase beta isoform X2 [K02330; EC 2.7.7.7, 4.2.99.-]
* NFKB1 (102138273): nuclear factor NF-kappa-B p105 subunit isoform X3 [K02580]
* PIK3R1 (101866246): phosphatidylinositol 3-kinase regulatory subunit alpha isoform X2 [K02649]
* PIK3R2 (102124804): phosphatidylinositol 3-kinase regulatory subunit beta [K02649]
* PIK3R3 (102137291): phosphatidylinositol 3-kinase regulatory subunit gamma isoform X1 [K02649]
* HRAS (102118744): GTPase HRas [K02833]
* PSMC1 (101925039): 26S proteasome regulatory subunit 4 isoform X1 [K03062]
* 107129296: 26S proteasome regulatory subunit 4 [K03062]
* TBP (101866697): TATA-box-binding protein [K03120]
* TBPL1 (101925911): TATA box-binding protein-like 1 [K03120]
* TBPL2 (102117283): TATA box-binding protein-like 2 [K03120]
* GTF2A1L (101925824): TFIIA-alpha and beta-like factor [K03122]
* GTF2A1 (102127681): transcription initiation factor IIA subunit 1 isoform X1 [K03122]
* GTF2A2 (102134737): transcription initiation factor IIA subunit 2 [K03123]
* GTF2B (101865381): transcription initiation factor IIB isoform X1 [K03124]
* GTF2E1 (102128390): general transcription factor IIE subunit 1 isoform X1 [K03136]
* GTF2E2 (101926528): transcription initiation factor IIE subunit beta isoform X1 [K03137]
* GTF2H1 (101867170): general transcription factor IIH subunit 1 [K03141]
* GTF2H2 (101926395): general transcription factor IIH subunit 2 isoform X1 [K03142]
* GTF2H3 (102133029): general transcription factor IIH subunit 3 isoform X1 [K03143]
* GTF2H4 (101926545): general transcription factor IIH subunit 4 isoform X1 [K03144]
* LTBR (102135920): tumor necrosis factor receptor superfamily member 3 isoform X1 [K03159]
* TRADD (102125087): tumor necrosis factor receptor type 1-associated DEATH domain protein isoform X2 [K03171]
* TRAF1 (102126034): TNF receptor-associated factor 1 [K03172]
* TRAF2 (101925175): TNF receptor-associated factor 2 isoform X4 [K03173; EC 2.3.2.27]
* TRAF3 (102141355): TNF receptor-associated factor 3 isoform X1 [K03174]
* CDC20 (101925202): cell division cycle protein 20 homolog [K03363]
* SKP2 (102114882): S-phase kinase-associated protein 2 isoform X1 [K03875]
* C3 (102131458): complement C3 [K03990]
* CCR3 (102138209): C-C chemokine receptor type 3 [K04178]
* CCR4 (102120178): C-C chemokine receptor type 4 [K04179]
* CCR5 (102139456): C-C chemokine receptor type 5 [K04180]
* CCR8 (102132857): C-C chemokine receptor type 8 [K04183]
* PRKACB (101926461): cAMP-dependent protein kinase catalytic subunit beta isoform X3 [K04345; EC 2.7.11.11]
* PRKACG (102117414): cAMP-dependent protein kinase catalytic subunit gamma [K04345; EC 2.7.11.11]
* PRKACA (102142443): cAMP-dependent protein kinase catalytic subunit alpha [K04345; EC 2.7.11.11]
* GRB2 (102118276): growth factor receptor-bound protein 2 isoform X1 [K04364]
* MAPK3 (102116996): mitogen-activated protein kinase 3 isoform X1 [K04371; EC 2.7.11.24]
* MAPK1 (102145011): mitogen-activated protein kinase 1 [K04371; EC 2.7.11.24]
* ATF4 (102117938): cyclic AMP-dependent transcription factor ATF-4 [K04374]
* SRF (102125484): serum response factor isoform X1 [K04378]
* RAC1 (101866593): ras-related C3 botulinum toxin substrate 1 isoform X2 [K04392]
* 102134837: ras-related C3 botulinum toxin substrate 1-like [K04392]
* CDC42 (101925934): cell division control protein 42 homolog isoform X1 [K04393]
* 102124817: cell division control protein 42 homolog [K04393]
* 102125726: cell division control protein 42 homolog [K04393]
* CASP8 (101865354): caspase-8 isoform X3 [K04398; EC 3.4.22.61]
* MAPKAPK2 (102131033): MAP kinase-activated protein kinase 2 isoform X2 [K04443; EC 2.7.11.1]
* JUN (102126446): transcription factor Jun [K04448]
* ATF2 (101925838): cyclic AMP-dependent transcription factor ATF-2 isoform X1 [K04450]
* TP53 (102135998): cellular tumor antigen P53 [K04451]
* NFKB2 (102122485): nuclear factor NF-kappa-B p100 subunit isoform X1 [K04469]
* EP300 (102131731): histone acetyltransferase p300 isoform X2 [K04498; EC 2.3.1.48]
* CREBBP (102135037): CREB-binding protein isoform X2 [K04498; EC 2.3.1.48]
* CCND1 (102135329): G1/S-specific cyclin-D1 [K04503]
* RHOA (101865630): transforming protein RhoA [K04513]
* RBL1 (102143492): retinoblastoma-like protein 1 isoform X3 [K04681]
* CDKN2B (101866825): cyclin-dependent kinase 4 inhibitor B [K04685]
* STAT3 (102118402): signal transducer and activator of transcription 3 isoform X1 [K04692]
* IRF9 (102142271): interferon regulatory factor 9 isoform X1 [K04693]
* NFKBIA (101867458): NF-kappa-B inhibitor alpha [K04734]
* RELA (101867324): transcription factor p65 isoform X1 [K04735]
* IL6ST (101926138): interleukin-6 receptor subunit beta isoform X2 [K05060]
* IRF3 (102132745): interferon regulatory factor 3 isoform X1 [K05411]
* ACTN4 (102125329): alpha-actinin-4 isoform X3 [K05699]
* ACTN1 (102127552): alpha-actinin-1 isoform X2 [K05699]
* SRC (102116225): proto-oncogene tyrosine-protein kinase Src isoform X1 [K05704; EC 2.7.10.2]
* PXN (102138249): paxillin isoform X3 [K05760]
* GSN (101864919): gelsolin isoform X1 [K05768]
* SCIN (102116862): scinderin [K05768]
* LYN (102118154): tyrosine-protein kinase Lyn isoform X2 [K05854; EC 2.7.10.2]
* SYK (102145713): tyrosine-protein kinase SYK isoform X1 [K05855; EC 2.7.10.2]
* CREB1 (102141699): cyclic AMP-responsive element-binding protein 1 isoform X2 [K05870]
* RBPJL (102120862): recombining binding protein suppressor of hairless-like protein [K06053]
* RBPJ (102141177): recombining binding protein suppressor of hairless isoform X1 [K06053]
* KAT2A (102115185): histone acetyltransferase KAT2A isoform X1 [K06062; EC 2.3.1.48]
* KAT2B (102142689): histone acetyltransferase KAT2B isoform X1 [K06062; EC 2.3.1.48]
* SNW1 (101864794): SNW domain-containing protein 1 isoform X1 [K06063]
* 102121501: histone deacetylase 1/2 [K06067; EC 3.5.1.98]
* HDAC1 (102125039): histone deacetylase 1 isoform X1 [K06067; EC 3.5.1.98]
* 102125090: LOW QUALITY PROTEIN: histone deacetylase 1-like [K06067; EC 3.5.1.98]
* 102132397: histone deacetylase 1/2 [K06067; EC 3.5.1.98]
* HDAC2 (102140882): histone deacetylase 2 [K06067; EC 3.5.1.98]
* RB1 (102145859): retinoblastoma-associated protein isoform X1 [K06618]
* CDKN2A (102135474): tumor suppressor ARF isoform X1 [K06621]
* CDKN1B (102117954): cyclin-dependent kinase inhibitor 1B isoform X2 [K06624]
* CDKN1A (102136063): cyclin-dependent kinase inhibitor 1 [K06625]
* CCNE1 (102137714): G1/S-specific cyclin-E1 isoform X1 [K06626]
* CCNE2 (102138564): G1/S-specific cyclin-E2 isoform X3 [K06626]
* CCNA1 (101926559): cyclin-A1 isoform X1 [K06627]
* CCNA2 (102122434): cyclin-A2 [K06627]
* 101865451: 14-3-3 protein epsilon [K06630]
* YWHAE (102140425): 14-3-3 protein epsilon isoform X1 [K06630]
* MDM2 (102136323): E3 ubiquitin-protein ligase Mdm2 isoform X1 [K06643; EC 2.3.2.27]
* MAD1L1 (102147242): mitotic spindle assembly checkpoint protein MAD1 [K06679]
* 102116527: HLA class I histocompatibility antigen, alpha chain G-like isoform X1 [K06751]
* 102117143: LOW QUALITY PROTEIN: patr class I histocompatibility antigen, B-1 alpha chain [K06751]
* Mafa (102120132): class I histocompatibility antigen, Gogo-B*0101 alpha chain precursor [K06751]
* MAFA-F (102122138): mamu class I histocompatibility antigen, alpha chain F precursor [K06751]
* Mafa-B (102123548): class I histocompatibility antigen, Gogo-B*0103 alpha chain precursor [K06751]
* Mafa-E (102138874): popy class I histocompatibility antigen, alpha chain E isoform 1 precursor [K06751]
* MAFA-B (102138883): class I histocompatibility antigen, Gogo-B*0103 alpha chain isoform X1 [K06751]
* 102140002: LOW QUALITY PROTEIN: class I histocompatibility antigen, Gogo-B*0103 alpha chain-like [K06751]
* 102141835: class I histocompatibility antigen, Gogo-B*0101 alpha chain isoform X1 [K06751]
* 135964326: MHC class I antigen [K06751]
* 135970329: MHC class I antigen [K06751]
* 135970331: MHC class I antigen [K06751]
* 135970333: MHC class I antigen [K06751]
* 135970336: MHC class I antigen [K06751]
* 135970341: MHC class I antigen [K06751]
* 135970343: MHC class I antigen [K06751]
* 135970345: MHC class I antigen [K06751]
* IKBKG (102115368): NF-kappa-B essential modulator isoform X1 [K07210]
* 135964355: NF-kappa-B essential modulator isoform X1 [K07210]
* KRAS (102131483): GTPase KRas isoform X1 [K07827]
* NRAS (102137913): GTPase NRas [K07828]
* RASA2 (101926820): ras GTPase-activating protein 2 isoform X1 [K08053]
* HPN (102120705): serine protease hepsin isoform X2 [K08665; EC 3.4.21.106]
* CREB5 (102123367): cyclic AMP-responsive element-binding protein 5 isoform X1 [K09047]
* CREB3L4 (102134095): cyclic AMP-responsive element-binding protein 3-like protein 4 isoform X2 [K09048]
* CREB3L3 (102136437): cyclic AMP-responsive element-binding protein 3-like protein 3 isoform X1 [K09048]
* CREB3 (102139679): cyclic AMP-responsive element-binding protein 3 [K09048]
* CREB3L1 (102142378): cyclic AMP-responsive element-binding protein 3-like protein 1 [K09048]
* CREB3L2 (102146405): cyclic AMP-responsive element-binding protein 3-like protein 2 isoform X1 [K09048]
* ATF6B (102129446): cyclic AMP-dependent transcription factor ATF-6 beta isoform X1 [K09049]
* REL (102116653): proto-oncogene C-Rel isoform X3 [K09254]
* IRF7 (102130894): interferon regulatory factor 7 isoform X2 [K09447]
* DNAJA3 (102143112): DnaJ homolog subfamily A member 3 [K09504]
* TRAF5 (102142772): TNF receptor-associated factor 5 isoform X1 [K09849]
* PMAIP1 (102120192): phorbol-12-myristate-13-acetate-induced protein 1 isoform X2 [K10131]
* CCND2 (102119572): G1/S-specific cyclin-D2 isoform X1 [K10151]
* CCND3 (101865999): G1/S-specific cyclin-D3 isoform X1 [K10152]
* UBE3A (101865547): ubiquitin-protein ligase E3A isoform X3 [K10587; EC 2.3.2.26]
* DDB1 (102139788): DNA damage-binding protein 1 [K10610]
* UBR4 (101926880): E3 ubiquitin-protein ligase UBR4 isoform X12 [K10691; EC 2.3.2.27]
* JAK1 (102123983): tyrosine-protein kinase JAK1 isoform X1 [K11217; EC 2.7.10.2]
* JAK3 (102134669): tyrosine-protein kinase JAK3 isoform X1 [K11218; EC 2.7.10.2]
* 102120556: signal transducer and activator of transcription 5A [K11223]
* STAT5B (102127060): signal transducer and activator of transcription 5B isoform X1 [K11224]
* 102116507: histone H2B type 1-J [K11252]
* 102116553: histone H2B type 2-F-like [K11252]
* H2BC12 (102117012): histone H2B type 1-K [K11252]
* 102117144: histone H2B type 1-F/J/L [K11252]
* 102118330: histone H2B type 1-C/E/F/G/I [K11252]
* 102118459: histone H2B type 1-N [K11252]
* 102119730: histone H2B type 1-C/E/F/G/I [K11252]
* 102119761: histone H2B type 1-K-like [K11252]
* H2BC17 (102120366): histone H2B type 1-O [K11252]
* 102121891: histone H2B type 1-F/J/L-like [K11252]
* 102122295: histone H2B type 1-C/E/F/G/I [K11252]
* 102123651: histone H2B type 1-M [K11252]
* H2BC1 (102127758): histone H2B type 1-A [K11252]
* 102128167: histone H2B type 1-A-like [K11252]
* 102133669: histone H2B type W-T [K11252]
* 102134053: histone H2B type F-M-like [K11252]
* 102134464: histone H2B type F-M [K11252]
* 102135947: histone H2B type F-M-like [K11252]
* 102136612: histone H2B type W-T-like [K11252]
* 102137233: histone H2B type W-T [K11252]
* 102137744: histone H2B type 1-C/E/F/G/I [K11252]
* 102138382: histone H2B type 1-B [K11252]
* 102140067: histone H2B type 1-J-like [K11252]
* 102140817: histone H2B type 3-A [K11252]
* H2BC26 (102141219): histone H2B type 3-B [K11252]
* H2BC21 (102145339): histone H2B type 2-E [K11252]
* H2BK1 (107129349): histone H2B type 2-E1 [K11252]
* 107129594: histone H2B type 1-M [K11252]
* 123570936: histone H2B type F-M-like [K11252]
* H2BC4 (135970685): histone H2B type 1-C/E/F/G/I [K11252]
* 102119092: histone H4 [K11254]
* 102121500: histone H4 [K11254]
* 135970687: histone H4 [K11254]
* HDAC3 (102119873): histone deacetylase 3 isoform X2 [K11404; EC 3.5.1.98]
* HDAC8 (102131773): histone deacetylase 8 isoform X1 [K11405; EC 3.5.1.98]
* HDAC4 (102115906): histone deacetylase 4 isoform X6 [K11406; EC 3.5.1.98]
* HDAC5 (102140055): histone deacetylase 5 isoform X3 [K11406; EC 3.5.1.98]
* HDAC6 (101926822): histone deacetylase 6 [K11407; EC 3.5.1.98]
* HDAC7 (102127738): histone deacetylase 7 isoform X16 [K11408; EC 3.5.1.98]
* HDAC9 (102121227): histone deacetylase 9 isoform X4 [K11409; EC 3.5.1.98]
* HDAC11 (102133368): histone deacetylase 11 isoform X1 [K11418; EC 3.5.1.98]
* DDX3X (101925122): ATP-dependent RNA helicase DDX3X isoform X1 [K11594; EC 5.6.2.7]
* CHD4 (101867212): chromodomain-helicase-DNA-binding protein 4 [K11643; EC 5.6.2.-]
* USP7 (101926240): ubiquitin carboxyl-terminal hydrolase 7 [K11838; EC 3.4.19.12]
* DLG1 (102123600): disks large protein 1 [K12076]
* EGR2 (102115320): E3 SUMO-protein ligase EGR2 isoform X1 [K12496]
* EGR3 (102131952): early growth response protein 3 isoform X1 [K12497]
* HNRNPK (101865058): heterogeneous nuclear ribonucleoprotein K isoform X1 [K12886]
* 102124966: LOW QUALITY PROTEIN: heterogeneous nuclear ribonucleoprotein K-like [K12886]
* BAK1 (102142357): bcl-2 homologous antagonist/killer isoform X1 [K14021]
* VDAC3 (102116568): non-selective voltage-gated ion channel VDAC3 isoform X1 [K15041]
* VAC14 (102123392): vacuole morphology and inheritance protein 14 [K15305]
* RANBP1 (102143751): Ran-binding protein 1 [K15306]
* SP100 (102147042): nuclear autoantigen Sp-100 isoform X2 [K15413]
* SND1 (102136443): staphylococcal nuclease domain-containing protein 1 [K15979]
* MRPS18B (101865980): small ribosomal subunit protein mS40 isoform X2 [K16174]
* 102134710: small subunit ribosomal protein S18b, mitochondrial [K16174]
* SCRIB (102131715): protein scribble [K16175]
* EIF2AK2 (102124745): interferon-induced, double-stranded RNA-activated protein kinase [K16195; EC 2.7.11.1]
* YWHAQ (101866542): 14-3-3 protein theta [K16197]
* YWHAB (101926442): 14-3-3 protein beta/alpha [K16197]
* YWHAZ (102115184): 14-3-3 protein zeta/delta [K16197]
* 102138573: 14-3-3 protein theta-like [K16197]
* 107126481: LOW QUALITY PROTEIN: 14-3-3-like protein GF14 omicron [K16197]
* 123573615: 14-3-3 protein theta-like [K16197]
* YWHAH (101926535): 14-3-3 protein eta [K16198]
* YWHAG (102131212): 14-3-3 protein gamma [K16198]
* RBL2 (102118320): retinoblastoma-like protein 2 isoform X1 [K16332]
* HDAC10 (102136167): polyamine deacetylase HDAC10 isoform X1 [K18671; EC 3.5.1.98]
